Organism: Penicillium ucsense. Proteins placed by automatic annotation (unreviewed entries).

Sub-pathway: lanosterol from farnesyl diphosphate
Step 1 of 3: squalene synthase (EC 2.5.1.21). Genes: PECM_008902 (A0A8J8W160)
  2 (2E,6E)-farnesyl diphosphate + NADH + H(+) = squalene + 2 diphosphate + NAD(+) [RHEA:32299]
  2 (2E,6E)-farnesyl diphosphate + NADPH + H(+) = squalene + 2 diphosphate + NADP(+) [RHEA:32295]
Step 2 of 3: squalene monooxygenase (EC 1.14.14.17). Genes: PECM_001720 (A0A8J8VWT2)
  squalene + reduced [NADPH--hemoprotein reductase] + O2 = (S)-2,3-epoxysqualene + oxidized [NADPH--hemoprotein reductase] + H2O + H(+) [RHEA:25282]

Pathway: lanosterol biosynthesis (terpene metabolism) in Penicillium ucsense.
